# Xylene degradation - Nitrosomonas communis
KEGG pathway nco00622
Organism: Nitrosomonas communis (Prokaryotes > Bacteria > Betaproteobacteria > Nitrosomonas)
Projected from a reference pathway through KEGG orthologs, so not all of it need apply to this organism.
Class: Metabolism > Xenobiotics biodegradation and metabolism

## Reactions
* 4-Methylbenzyl alcohol => p-Tolualdehyde. 4-Methylbenzyl alcohol + NAD+ <=> p-Tolualdehyde + NADH + H+ (R05282, EC 1.1.1.90). Catalysed by aryl-alcohol dehydrogenase: AAW31_08155.
* 2-Methylbenzyl alcohol => 2-Methylbenzaldehyde. 2-Methylbenzyl alcohol + NAD+ <=> 2-Methylbenzaldehyde + NADH + H+ (R05348, EC 1.1.1.90). Catalysed by aryl-alcohol dehydrogenase: AAW31_08155.
* 3-Methylbenzyl alcohol => 3-Methylbenzaldehyde. 3-Methylbenzyl alcohol + NAD+ <=> 3-Methylbenzaldehyde + NADH + H+ (R05347, EC 1.1.1.90). Catalysed by aryl-alcohol dehydrogenase: AAW31_08155.
* 2-Hydroxy-5-methyl-cis,cis-muconate <=> 2-Oxo-5-methyl-cis-muconate (R05389, EC 5.3.2.6). Catalysed by 4-oxalocrotonate tautomerase: AAW31_12345.
